superpathway of adenosine nucleotides de novo biosynthesis I

Organism: Malus domestica
Source: MdomesticaCyc enzyme list, placed on PMN pathways by enzyme name (computationally predicted pathway/genome database)

Identifier: PWY-7229
Pathway class: Purine Nucleotide De Novo Biosynthesis
Sub-pathways: adenosine ribonucleotides de novo biosynthesis
Linked pathways: L-aspartate -> L-aspartate biosynthesis; IMP -> Inosine-5'-phosphate Biosynthesis
Evidence in the reference record: computational

Summary (from the reference record of this pathway):
The first purine nucleotide that is synthesized de novo is IMP (IMP). IMP is converted to adenylo-succinate by the enzyme adenylosuccinate synthetase, and the latter is converted to the first adenosine nucleotide, AMP (AMP), by the action of adenylosuccinate lyase. AMP is phosphorylated to ADP and subsequently to ATP. While the first phosphorylation is catalyzed by the dedicated enzyme adenylate kinase, reactions that convert ADP to ATP are numerous and found in multiple pathways, including fueling pathways such as anaerobic respiration, TCA-aerobic respiration, fermentation, and glycolysis. However, a major source for this conversion is the ATP synthase complex, which is membrane bound and utilizes the proton gradient across membranes to phosphorylate ADP. This is the reaction depicted in this pathway. ADP can also be converted to the deoxy form dADP (dADP) by the enzyme nucleoside diphosphate reductase. Once formed, dADP can be phosphorylated into the DNA building block dATP by the broad substrate range enzyme nucleoside diphosphate kinase. In bacterial systems genetic studies indicate that the majority of de novo purine biosynthetic genes are unlinked but may act as a single unit of regulation controlled by the `purR' repressor protein [PMID 2404765].

Reactions in order:
[adenosine ribonucleotides de novo biosynthesis]
1. L-aspartate + IMP + GTP => adenylosuccinate + phosphate + GDP + 2 H+ (EC 6.3.4.4; ADENYLOSUCCINATE-SYNTHASE-RXN)
   enzyme: adenylosuccinate synthetase, encoded by MD05G1111200, MD15G1386600, MD00G1080700
2. adenylosuccinate => AMP + fumarate (EC 4.3.2.2; AMPSYN-RXN)
   enzyme: adenylosuccinate lyase, encoded by MD04G1043000, MD04G1043400
3. ATP + AMP <=> 2 ADP (EC 2.7.4.3; ADENYL-KIN-RXN)
   enzyme: adenylate kinase, encoded by MD01G1114300, MD02G1012500, MD04G1113300, MD06G1144200, MD06G1145300, MD07G1182200, MD08G1217400, MD09G1013900, MD09G1014100, MD09G1014300, MD10G1078500, MD12G1128500, MD14G1160000, MD15G1404700, MD17G1014400
[adenosine deoxyribonucleotides de novo biosynthesis I]
4. ADP + a reduced thioredoxin => dADP + an oxidized thioredoxin + H2O (EC 1.17.4.1; ADPREDUCT-RXN)
5. ATP + dADP => ADP + dATP (EC 2.7.4.6; DADPKIN-RXN)
   no enzyme is linked to this step in the database

Genes (20): MD05G1111200, MD15G1386600, MD00G1080700, MD04G1043000, MD04G1043400, MD01G1114300, MD02G1012500, MD04G1113300, MD06G1144200, MD06G1145300, MD07G1182200, MD08G1217400, MD09G1013900, MD09G1014100, MD09G1014300, MD10G1078500, MD12G1128500, MD14G1160000, MD15G1404700, MD17G1014400
